A KEGG organism pathway
Organism: Iamia sp. SCSIO 61187 (Prokaryotes > Bacteria > Actinomycetota > Iamia)
The steps and any description are KEGG's general ones. This genome's genes are matched to them by orthology.

## Genes
- HC251_24380: alpha-L-fucosidase [K01206; EC 3.2.1.51]
- HC251_02075: hypothetical protein [K01192; EC 3.2.1.25]

Name of this pathway: Lysosome - Iamia sp. SCSIO 61187
KEGG pathway iam04142
Class: Cellular Processes > Transport and catabolism
